Pathway: Pentose phosphate pathway - Candidatus Sulfuricurvum sp. RIFRC-1
KEGG pathway sulr00030
Organism: Candidatus Sulfuricurvum sp. RIFRC-1 (Prokaryotes > Bacteria > Campylobacterota > Sulfuricurvum)
Derived from the reference map by orthology, which does not show that the pathway is active here.
Class: Metabolism > Carbohydrate metabolism

Pentose phosphate pathway, non-oxidative phase, fructose-6P => ribose-5P (module M00007, complete in this genome):
(1) D-Fructose 6-phosphate + D-Glyceraldehyde 3-phosphate <=> D-Erythrose 4-phosphate + D-Xylulose 5-phosphate (R01067, EC 2.2.1.1). Catalysed by transketolase: B649_10775.
(2) D-Erythrose 4-phosphate + D-Fructose 6-phosphate <=> Sedoheptulose 7-phosphate + D-Glyceraldehyde 3-phosphate. Sedoheptulose 7-phosphate + D-Glyceraldehyde 3-phosphate <=> D-Erythrose 4-phosphate + D-Fructose 6-phosphate (R08575, EC 2.2.1.2). Catalysed by transaldolase: B649_09200.
(3) Sedoheptulose 7-phosphate + D-Glyceraldehyde 3-phosphate <=> D-Ribose 5-phosphate + D-Xylulose 5-phosphate (R01641, EC 2.2.1.1). Catalysed by transketolase: B649_10775.
(4) D-Xylulose 5-phosphate <=> D-Ribulose 5-phosphate. D-Ribulose 5-phosphate <=> D-Xylulose 5-phosphate (R01529, EC 5.1.3.1). Catalysed by ribulose-phosphate 3-epimerase: B649_01675.
(5) D-Ribulose 5-phosphate <=> D-Ribose 5-phosphate. D-Ribose 5-phosphate <=> D-Ribulose 5-phosphate (R01056, EC 5.3.1.6). Catalysed by ribose 5-phosphate isomerase B: B649_07225.

Pentose phosphate pathway (Pentose phosphate cycle) (module M00004, partly present):
(1) beta-D-Glucose 6-phosphate => D-Glucono-1,5-lactone 6-phosphate. Reaction R02736 or R10907. No gene is listed for this step.
(2) D-Glucono-1,5-lactone 6-phosphate => 6-Phospho-D-gluconate. Reaction R02035. No gene is listed for this step.
(3) 6-Phospho-D-gluconate => D-Ribulose 5-phosphate. Reaction R01528 or R10221. No gene is listed for this step.
(4) D-Ribulose 5-phosphate <=> D-Xylulose 5-phosphate. Reaction R01529 (B649_01675), as in step 4 of module M00007.
(5) From the product of step 3: D-Ribulose 5-phosphate <=> D-Ribose 5-phosphate. Reaction R01056 (B649_07225), as in step 5 of module M00007.
(6) D-Ribose 5-phosphate + D-Xylulose 5-phosphate <=> Sedoheptulose 7-phosphate + D-Glyceraldehyde 3-phosphate. Reaction R01641 (B649_10775), as in step 3 of module M00007.
(7) Sedoheptulose 7-phosphate + D-Glyceraldehyde 3-phosphate <=> D-Erythrose 4-phosphate + D-Fructose 6-phosphate. Reaction R08575 (B649_09200), as in step 2 of module M00007.
(8) D-Erythrose 4-phosphate + D-Xylulose 5-phosphate <=> D-Fructose 6-phosphate + D-Glyceraldehyde 3-phosphate. Reaction R01067 (B649_10775), as in step 1 of module M00007.
(9) D-Fructose 6-phosphate <=> alpha-D-Glucose 6-phosphate. alpha-D-Glucose 6-phosphate <=> D-Fructose 6-phosphate (R13199, EC 5.3.1.9). Catalysed by glucose-6-phosphate isomerase: B649_05055.
(10) alpha-D-Glucose 6-phosphate <=> beta-D-Glucose 6-phosphate (R02739, EC 5.3.1.9). Catalysed by glucose-6-phosphate isomerase: B649_05055.

Formaldehyde assimilation, ribulose monophosphate pathway (module M00345, partly present):
(1) D-Ribulose 5-phosphate + Formaldehyde <=> D-arabino-Hex-3-ulose 6-phosphate. Reaction R05338. No gene is listed for this step.
(2) D-arabino-Hex-3-ulose 6-phosphate <=> D-Fructose 6-phosphate. Reaction R05339. No gene is listed for this step.
(3) D-Fructose 6-phosphate => D-Fructose 1,6-bisphosphate. ATP + D-Fructose 6-phosphate <=> ADP + D-Fructose 1,6-bisphosphate (R00756, EC 2.7.1.11). Catalysed by 6-phosphofructokinase 1: B649_08995.
(4) D-Fructose 1,6-bisphosphate <=> D-Glyceraldehyde 3-phosphate. D-Fructose 1,6-bisphosphate <=> Glycerone phosphate + D-Glyceraldehyde 3-phosphate (R01068, EC 4.1.2.13). Catalysed by fructose-bisphosphate aldolase, class II: B649_03135.

Further reactions:
  D-Ribose 5-phosphate <=> 5-Phospho-alpha-D-ribose 1-diphosphate. ATP + D-Ribose 5-phosphate <=> AMP + 5-Phospho-alpha-D-ribose 1-diphosphate (R01049, EC 2.7.6.1). Catalysed by ribose-phosphate pyrophosphokinase: B649_01700.
  D-Fructose 1,6-bisphosphate => D-Fructose 6-phosphate. D-Fructose 1,6-bisphosphate + H2O <=> D-Fructose 6-phosphate + Orthophosphate (R00762, EC 3.1.3.11). Catalysed by fructose-1,6-bisphosphatase I: B649_05855.
  alpha-D-Glucose 6-phosphate <=> beta-D-Fructose 6-phosphate (R02740, EC 5.3.1.9). Catalysed by glucose-6-phosphate isomerase: B649_05055.
  alpha-D-Ribose 1-phosphate <=> D-Ribose 5-phosphate (R01057, EC 5.4.2.2). Catalysed by phosphomannomutase / phosphoglucomutase: B649_09805.

Modules complete in this genome:
  PRPP biosynthesis, ribose-5P => PRPP (M00005)
  Pentose phosphate pathway, non-oxidative phase, fructose-6P => ribose-5P (M00007)
